Pathway: Glycosylphosphatidylinositol (GPI)-anchor biosynthesis - Babesia microti
KEGG pathway bmic00563
Organism: Babesia microti (Eukaryotes > Protists > Alveolates > Apicomplexans)
The steps and any description are KEGG's general ones. This genome's genes are matched to them by orthology.
Class: Metabolism > Glycan biosynthesis and metabolism

Reactions:
* 1-Phosphatidyl-D-myo-inositol => (GlcNAc)1 (Ino-P)1. UDP-N-acetyl-D-glucosamine + 1-Phosphatidyl-D-myo-inositol <=> UDP + G00143 (R05916, EC 2.4.1.198). Catalysed by phosphatidylinositol N-acetylglucosaminyltransferase subunit A: BmR1_04g06895; phosphatidylinositol N-acetylglucosaminyltransferase subunit H: BMR1_01G00171; phosphatidylinositol N-acetylglucosaminyltransferase subunit C: BMR1_03g01658.
* (GlcNAc)1 (Ino-P)1 => (GlcN)1 (Ino-P)1. G00143 + H2O <=> G00144 + Acetate (R05917, EC 3.5.1.89). Catalysed by N-acetylglucosaminylphosphatidylinositol deacetylase: BmR1_04g06360.
* (GlcN)1 (Ino(acyl)-P)1 => (GlcN)1 (Ino(acyl)-P)1 (Man)1. Dolichyl phosphate D-mannose + G00145 <=> Dolichyl phosphate + G00146 (R05919, EC 2.4.1.-). Catalysed by GPI mannosyltransferase 1 subunit M: BMR1_02g03765.
* (GlcN)1 (Ino(acyl)-P)1 (Man)1 <=> (GlcN)1 (Ino(acyl)-P)1 (Man)2. G00146 + Dolichyl phosphate D-mannose <=> G13128 + Dolichyl phosphate (R12350, EC 2.4.1.-). Catalysed by GPI mannosyltransferase 2: BmR1_04g07545.
* (GlcN)1 (Ino(acyl)-P)1 (Man)3 (EtN)1 (P)1 => (GlcN)1 (Ino(acyl)-P)1 (Man)3 (EtN)2 (P)2. Phosphatidylethanolamine + G00149 <=> 1,2-Diacyl-sn-glycerol + G13044 (R08107, EC 2.7.-.-). Catalysed by GPI ethanolamine phosphate transferase 3 subunit O: BMR1_02g00345.
* (GlcN)1 (Ino(acyl)-P)1 (Man)4 (EtN)1 (P)1 + Phosphatidylethanolamine => (GlcN)1 (Ino(acyl)-P)1 (Man)4 (EtN)2 (P)2. Phosphatidylethanolamine + G00140 <=> 1,2-Diacyl-sn-glycerol + G00141 (R05923, EC 2.7.-.-). Catalysed by GPI ethanolamine phosphate transferase 3 subunit O: BMR1_02g00345.

Other genes on the map:
* BmR1_04g06205: hypothetical protein [K05292]
* BMR1_01G02441: GPI transamidase subunit PIG-U [K05293]
